Pyridoxine 5'-phosphate biosynthesis in Humibacillus xanthopallidus

Class: Cofactor biosynthesis. Proteins placed by automatic annotation (unreviewed entries).

Sub-pathway: pyridoxine 5'-phosphate from D-erythrose 4-phosphate
Step 3 of 5: phosphoserine transaminase (EC 2.6.1.52). Genes: serC (FBY41_0643, A0A543I106)
  4-(phosphooxy)-L-threonine + 2-oxoglutarate = (R)-3-hydroxy-2-oxo-4-phosphooxybutanoate + L-glutamate [RHEA:16573]
  O-phospho-L-serine + 2-oxoglutarate = 3-phosphooxypyruvate + L-glutamate [RHEA:14329]
